Citric acid cycle in Paeniclostridium sordellii AF05 25
Subsystem of AGORA2 Paeniclostridium sordellii AF05 25, a genome-scale metabolic model of Paeniclostridium sordellii AF05 25, version 2.01. It holds 12 reactions and 11 genes.
Reactions are grouped by the subsystem they have in other AGORA2 strains.

1. 2-oxoglutarate synthase (irreversible)
   Carbon dioxide + Reduced ferredoxin + Succinyl-CoA → 2-Oxoglutarate + Coenzyme A + Oxidized ferredoxin + proton  (cytoplasm)
   Genes: Paeniclostridium_sordellii_AF05_25__.RAST.CDS.667 or Paeniclostridium_sordellii_AF05_25__.RAST.CDS.194 or Paeniclostridium_sordellii_AF05_25__.RAST.CDS.196 or Paeniclostridium_sordellii_AF05_25__.RAST.CDS.669 or Paeniclostridium_sordellii_AF05_25__.RAST.CDS.668 or Paeniclostridium_sordellii_AF05_25__.RAST.CDS.195 or Paeniclostridium_sordellii_AF05_25__.RAST.CDS.666 or Paeniclostridium_sordellii_AF05_25__.RAST.CDS.193

2. succinate dehyrdogenase, EC 1.3.99.1
   Flavin adenine dinucleotide reduced + Ubiquinone-8 ⇌ Flavin adenine dinucleotide oxidized + Ubiquinol-8  (cytoplasm)
   MetaNetX MNXR84240

3. Aconitase, EC 4.2.1.3
   Citrate ⇌ Isocitrate  (cytoplasm)
   Rhea 10339; KEGG R01324; MetaNetX MNXR95384

4. Isocitrate Dehydrogenase (NADP), EC 1.1.1.42
   Isocitrate + Nicotinamide adenine dinucleotide phosphate → 2-Oxoglutarate + Carbon dioxide + Nicotinamide adenine dinucleotide phosphate - reduced  (cytoplasm)

5. citrate synthase, EC 2.3.3.1, 2.3.3.16, 2.3.3.3
   Acetyl-CoA + Water + Oxaloacetate → Citrate + Coenzyme A + proton  (cytoplasm)

6. fumarate reductase, EC 1.3.99.1
   2-Demethylmenaquinol 8 + Fumarate → 2-Demethylmenaquinone 8 + Succinate  (cytoplasm)
   MetaNetX MNXR69006

7. succinate dehydrogenase, EC 1.3.5.2
   Flavin adenine dinucleotide oxidized + Succinate ⇌ Flavin adenine dinucleotide reduced + Fumarate  (cytoplasm)
   MetaNetX MNXR82874

8. fumarate reductase, EC 1.3.99.1
   Fumarate + Ubiquinol-8 → Ubiquinone-8 + Succinate  (cytoplasm)

9. succinate dehydrogenase (irreversible), EC 1.3.5.2
   Ubiquinone-8 + Succinate → Fumarate + Ubiquinol-8  (cytoplasm)
   MetaNetX MNXR69008

10. Fumarase, EC 4.2.1.2
   Fumarate + Water ⇌ L-malate  (cytoplasm)
   Genes: Paeniclostridium_sordellii_AF05_25__.RAST.CDS.608 or Paeniclostridium_sordellii_AF05_25__.RAST.CDS.609
   Rhea 12463; KEGG R01082; MetaNetX MNXR99705

11. Malate Dehydrogenase, EC 1.1.1.299, 1.1.1.37
   L-malate + Nicotinamide adenine dinucleotide ⇌ proton + Nicotinamide adenine dinucleotide - reduced + Oxaloacetate  (cytoplasm)
   Rhea 21435; KEGG R00342; MetaNetX MNXR101439

12. phosphoenolpyruvate carboxykinase, EC 4.1.1.49
   ATP + Oxaloacetate ⇌ ADP + Carbon dioxide + Phosphoenolpyruvate  (cytoplasm)
   Genes: Paeniclostridium_sordellii_AF05_25__.RAST.CDS.2172
   MetaNetX MNXR4383